Purine biosynthesis in Roseivivax marinus TCYB24

Genome GCF_022410435.1 (Alphaproteobacteria); 17 of 20 orthologous groups present.

- PurF, Glutamine phosphoribosylpyrophosphate amidotransferase (COG0034; EC 2.4.2.14): LVO79_RS06210 (WP_092811983.1, 495 aa)
- PurD, Phosphoribosylamine-glycine ligase (COG0151; EC 6.3.4.13): LVO79_RS03645 (WP_240093398.1, 425 aa)
- PurN, Folate-dependent phosphoribosylglycinamide formyltransferase (COG0299; EC 2.1.2.2): LVO79_RS08680 (WP_240094008.1, 195 aa)
- PurU, Formyltetrahydrofolate hydrolase (COG0788; EC 3.5.1.10): LVO79_RS14810 (WP_043844878.1, 294 aa)
- PurL1, Phosphoribosylformylglycinamidine (FGAM) synthase, synthetase domain (COG0046; EC 6.3.5.3): LVO79_RS06335 (WP_240093720.1, 719 aa)
- PurL2, Phosphoribosylformylglycinamidine (FGAM) synthase, glutamine amidotransferase domain (COG0047; EC 6.3.5.3): LVO79_RS06775 (WP_043841540.1, 222 aa)
- PurS, Phosphoribosylformylglycinamidine (FGAM) synthase, PurS subunit (COG1828; EC 6.3.5.3): LVO79_RS06770 (WP_043841542.1, 76 aa)
- PurM, Phosphoribosylaminoimidazole (AIR) synthetase (COG0150; EC 6.3.3.1): LVO79_RS08685 (WP_240094009.1, 348 aa)
- PurK, Phosphoribosylaminoimidazole carboxylase (NCAIR synthetase) (COG0026; EC 6.3.4.18): LVO79_RS13220 (WP_240092358.1, 355 aa)
- PurE, Phosphoribosylcarboxyaminoimidazole (NCAIR) mutase (COG0041; EC 5.4.99.18): LVO79_RS13215 (WP_240092357.1, 165 aa)
- PurC, Phosphoribosylaminoimidazole-succinocarboxamide (SAICAR) synthase (COG0152; EC 6.3.2.6): LVO79_RS06765 (WP_043841543.1, 253 aa)
- PurB, Adenylosuccinate lyase (COG0015; EC 4.3.2.2): LVO79_RS07475 (WP_240093865.1, 435 aa), LVO79_RS11765 (WP_240092157.1, 445 aa), LVO79_RS19970 (WP_240094521.1, 427 aa)
- PurH, Phosphoribosylaminoimidazolecarboxamide formyltransferase (AICAR transformylase) (COG0138; EC 2.1.2.3): LVO79_RS18045 (WP_240092936.1, 528 aa)
- PurA, Adenylosuccinate synthase (COG0104; EC 6.3.4.4): LVO79_RS13690 (WP_043845558.1, 430 aa)
- GuaB, IMP dehydrogenase/GMP reductase (COG0516; EC 1.1.1.205): LVO79_RS06695 (WP_240093765.1, 482 aa)
- GuaA1, GMP synthase, glutamine amidotransferase domain (COG0518; EC 6.3.5.2): LVO79_RS06405 (WP_240093728.1, 522 aa), LVO79_RS13770 (WP_240092416.1, 227 aa)
- GuaA2, GMP synthase, PP-ATPase domain/subunit (COG0519; EC 6.3.5.2): LVO79_RS06405 (WP_240093728.1, 522 aa)
Not found in this genome: PurT (COG0027), PurP (COG1759), PurO (COG3363)
